IMP biosynthesis via salvage pathway in Acanthopleuribacter pedis

Class: Purine metabolism. Proteins placed by automatic annotation (unreviewed entries).

Sub-pathway: IMP from hypoxanthine
Step 1 of 1: hypoxanthine phosphoribosyltransferase (EC 2.4.2.8). Genes: hpt (J3U88_16980, A0A8J7Q9F9)
  IMP + diphosphate = hypoxanthine + 5-phospho-alpha-D-ribose 1-diphosphate [RHEA:17973]
  GMP + diphosphate = guanine + 5-phospho-alpha-D-ribose 1-diphosphate [RHEA:25424]
